One subsystem of AGORA2 Paenibacillus senegalimassiliensis CCUG 69869, a genome-scale metabolic model of Paenibacillus senegalimassiliensis CCUG 69869, version 2.01: 5 reactions and 7 genes.
Reactions are grouped by the subsystem they have in other AGORA2 strains.

reaction | equation | compartment | EC | gene rule | PMID
arabinotriose arabinosidase | Arabinotriose + 2 H2O → 3 L-arabinose | extracellular | 3.2.1.55 | BN3279_RS21895 | -
a-galactosidase (melibiose) | H2O + Melibiose → D-Galactose + D-glucose | cytoplasm | 3.2.1.22 | BN3279_RS08755 or BN3279_RS12005 or BN3279_RS21885 or BN3279_RS08215 or BN3279_RS21220 | -
a-galactosidase (stachyose) | H2O + Stachyose ⇌ D-Galactose + Raffinose | cytoplasm | 3.2.1.22 | BN3279_RS08755 or BN3279_RS08215 or BN3279_RS21220 or BN3279_RS12005 or BN3279_RS21885 | -
Raffinose galactohydrolase | H2O + Raffinose → D-Galactose + Sucrose | cytoplasm | 3.2.1.22 | BN3279_RS08755 or BN3279_RS21885 or BN3279_RS12005 or BN3279_RS21220 or BN3279_RS08215 | -
sucrose hydrolyzing enzyme | H2O + Sucrose → D-Fructose + D-glucose | cytoplasm | 3.2.1.26 | BN3279_RS19425 | -

Genes: BN3279_RS21895, BN3279_RS08755, BN3279_RS12005, BN3279_RS21885, BN3279_RS08215, BN3279_RS21220, BN3279_RS19425

Subsystem: Plant polysaccharide degradation